PpGpp biosynthesis in Hungatella hathewayi WAL-18680

Class: Purine metabolism. Proteins placed by automatic annotation (unreviewed entries).

Sub-pathway: ppGpp from GTP
Step 1 of 2: GTP diphosphokinase (EC 2.7.6.5). Genes: HMPREF9473_04818 (G5IMU0)
  GTP + ATP = guanosine 3'-diphosphate 5'-triphosphate + AMP [RHEA:22088]

Not placed at a step:
Other members. Genes: HMPREF9473_02934 (G5IHF6), HMPREF9473_04100 (G5IKS2), HMPREF9473_04404 (G5ILM6)
